A KEGG organism pathway
Organism: Rhizobium sp. Kim5 (Prokaryotes > Bacteria > Alphaproteobacteria > Rhizobium)
The steps and any description are KEGG's general ones. This genome's genes are matched to them by orthology.

Reactions
  1-Acyl-sn-glycerol 3-phosphate => Phosphatidate. Phosphatidate + CoA <=> 1-Acyl-sn-glycerol 3-phosphate + Acyl-CoA (R02241, EC 2.3.1.51). Catalysed by 1-acyl-sn-glycerol-3-phosphate acyltransferase: Kim5_CH04155.
  UDP-glucose => UDP-6-sulfoquinovose. UDP-glucose + Sulfite <=> UDP-6-sulfoquinovose + H2O (R05775, EC 3.13.1.1). Catalysed by UDP-sulfoquinovose synthase: Kim5_CH03790.
  Glycerol => sn-Glycerol 3-phosphate. ATP + Glycerol <=> ADP + sn-Glycerol 3-phosphate (R00847, EC 2.7.1.30). Catalysed by glycerol kinase: glpK-2 (Kim5_CH03389), glpK-3 (Kim5_PD00311), glpK-1 (Kim5_CH02523).
  Acyl phosphate + sn-Glycerol 3-phosphate => 1-Acyl-sn-glycerol 3-phosphate. Acyl phosphate + sn-Glycerol 3-phosphate <=> 1-Acyl-sn-glycerol 3-phosphate + Orthophosphate (R12241, EC 2.3.1.275). Catalysed by acyl phosphate:glycerol-3-phosphate acyltransferase: plsY (Kim5_CH01766).
  1,2-Diacyl-sn-glycerol => Phosphatidate. ATP + 1,2-Diacyl-sn-glycerol <=> ADP + Phosphatidate (R02240, EC 2.7.1.107). Catalysed by diacylglycerol kinase (ATP): dgkA (Kim5_CH02572).
  Digalactosyl-diacylglycerol => 1,2-Diacyl-3-beta-D-galactosyl-sn-glycerol. Digalactosyl-diacylglycerol + H2O <=> 1,2-Diacyl-3-beta-D-galactosyl-sn-glycerol + D-Galactose (R04470, EC 3.2.1.22). Catalysed by alpha-galactosidase: agaL-1 (Kim5_PB00103), agaL-2 (Kim5_PB00108).
  1,2-Diacyl-sn-glycerol => 1,2-Diacyl-3-alpha-D-glucosyl-sn-glycerol. UDP-glucose + 1,2-Diacyl-sn-glycerol <=> UDP + 1,2-Diacyl-3-alpha-D-glucosyl-sn-glycerol (R10850, EC 2.4.1.337). Catalysed by 1,2-diacylglycerol 3-alpha-glucosyltransferase/glucuronosyltransferase: Kim5_CH03373.
  Glycerone => Glycerone phosphate. Phosphoenolpyruvate + Glycerone <=> Pyruvate + Glycerone phosphate (R01012, EC 2.7.1.121). Catalysed by phosphoenolpyruvate---glycerone phosphotransferase subunit DhaK: dhaK (Kim5_CH02676); phosphoenolpyruvate---glycerone phosphotransferase subunit DhaL: dhaL (Kim5_CH02671); phosphoenolpyruvate---glycerone phosphotransferase subunit DhaM: dhaM (Kim5_CH02672).
  D-Glyceraldehyde <=> D-Glycerate. D-Glyceraldehyde + NAD+ + H2O <=> D-Glycerate + NADH + H+ (R01752, EC 1.2.1.3). Catalysed by aldehyde dehydrogenase (NAD+): Kim5_PC00331, Kim5_PC00537.
  D-Glycerate => 2-Phospho-D-glycerate. D-Glycerate + ATP <=> 2-Phospho-D-glycerate + ADP (R08572, EC 2.7.1.165). Catalysed by glycerate 2-kinase: ttuD (Kim5_CH01931).
  Glycerol <=> D-Glyceraldehyde. Glycerol + NADP+ <=> D-Glyceraldehyde + NADPH + H+ (R01041, EC 1.1.1.2). Catalysed by alcohol dehydrogenase (NADP+): adhC (Kim5_CH02964).
  Acyl-[acyl-carrier protein] => Acyl phosphate. Acyl-[acyl-carrier protein] + Orthophosphate <=> Acyl phosphate + Acyl-carrier protein (R12240, EC 2.3.1.274). Catalysed by phosphate acyltransferase: plsX (Kim5_CH01662).

Name of this pathway: Glycerolipid metabolism - Rhizobium sp. Kim5
KEGG pathway rhk00561
Class: Metabolism > Lipid metabolism
